Galactose degradation II

Organism: Fraxinus excelsior (European ash)
Source: Plant Reactome R-FEX-1119452; GO: beta-D-galactose catabolic process via UDP-galactose, Leloir pathway (GO:0033499)

Inferred computationally, by protein orthology, from the curated rice pathway; names of forms and residue numbers follow that pathway's proteins.

Parent pathway: Carbohydrate metabolism

Steps, following the curated links (steps without a link are placed after those that make their inputs), forming a cycle whose starting point here is arbitrary:

(1) UTP--glucose-1-phosphate uridylyltransferase
Reaction: PPi + UDP-Glc → G1P + UTP
Compartment: cytosol
Catalysed by: Homologues of UTP--glucose-1-phosphate uridylyltransferase (LOC_OS01G15910.1), UTP:glucose-1-phosphate uridylyltransferase activity (EC 2.7.7.9)
Where:
  UDP-Glc = UDP-alpha-D-glucose(2-)
  G1P = alpha-D-glucose 1-phosphate(2-)
  Homologues of UTP--glucose-1-phosphate uridylyltransferase (LOC_OS01G15910.1) = any of FRAEX38873_v2_000361070, FRAEX38873_v2_000238590
Follows, from another pathway: Phosphoglucomutase (in Starch biosynthesis)
Followed by: step 3, step 2
Leads on, in another pathway, to: Phosphoglucomutase (in Starch biosynthesis); Sucrose-phosphate synthase (in Sucrose biosynthesis); Phosphoglucomutase (plastid stroma) (in Starch biosynthesis)

(2) UDP-glucose 4-epimerase
Reaction: UDP-Gal → UDP-Glc
Compartment: cytosol
Catalysed by: UDP-glucose 4-epimerase, UDP-glucose 4-epimerase activity (EC 5.1.3.2)
Where:
  UDP-Gal = UDP-alpha-D-galactose(2-)
  UDP-glucose 4-epimerase = any of FRAEX38873_v2_000374440, Homologues of NAD dependent epimerase/dehydratase family protein (LOC_OS09G15420.1)
  Homologues of NAD dependent epimerase/dehydratase family protein (LOC_OS09G15420.1) = any of FRAEX38873_v2_000260430, FRAEX38873_v2_000188680
Followed by: step 3, step 1

(3) Sucrose synthase
Reaction: Fru + UDP-Glc → Suc + UDP
Compartment: cytosol
Catalysed by: sucrose synthase, sucrose synthase activity (EC 2.4.1.13)
Where:
  Fru = D-fructose
  Suc = sucrose
  sucrose synthase = any of Homologues of sucrose synthase (LOC_OS07G42490.1), Homologues of sucrose synthase (LOC_OS04G24430.1), Homologues of sucrose synthase (LOC_OS03G22120.1)
  Homologues of sucrose synthase (LOC_OS07G42490.1) = any of FRAEX38873_v2_000368620, FRAEX38873_v2_000324290, FRAEX38873_v2_000055920
  Homologues of sucrose synthase (LOC_OS04G24430.1) = any of FRAEX38873_v2_000021130, FRAEX38873_v2_000319960
  Homologues of sucrose synthase (LOC_OS03G22120.1) = any of FRAEX38873_v2_000109260, FRAEX38873_v2_000276850
Followed by: step 1

(4) Galactokinase
Reaction: ATP + Gal → Gal1P + ADP
Compartment: cytosol
Catalysed by: Homologues of GHMP kinases ATP-binding protein (LOC_OS03G61710.1), galactokinase activity (EC 2.7.1.6)
Where:
  Gal = aldehydo-D-galactose
  Gal1P = alpha-D-galactose 1-phosphate
  Homologues of GHMP kinases ATP-binding protein (LOC_OS03G61710.1) = any of FRAEX38873_v2_000246490, FRAEX38873_v2_000115080, FRAEX38873_v2_000079830

Genes (15): FRAEX38873_v2_000021130, FRAEX38873_v2_000055920, FRAEX38873_v2_000079830, FRAEX38873_v2_000109260, FRAEX38873_v2_000115080, FRAEX38873_v2_000188680, FRAEX38873_v2_000238590, FRAEX38873_v2_000246490, FRAEX38873_v2_000260430, FRAEX38873_v2_000276850, FRAEX38873_v2_000319960, FRAEX38873_v2_000324290, FRAEX38873_v2_000361070, FRAEX38873_v2_000368620, FRAEX38873_v2_000374440